Protein lipoylation via exogenous pathway in Chroicocephalus maculipennis

Class: Protein modification. Proteins placed by automatic annotation (unreviewed entries).

Sub-pathway: protein N(6)-(lipoyl)lysine from lipoate
Step 2 of 2: lipoyl amidotransferase (EC 2.3.1.200). Genes: Lipt1 (CHRMAC_R08392, A0A7K5NQ49)
  N(6)-[(R)-lipoyl]-L-lysyl-[glycine-cleavage complex H protein] + L-lysyl-[lipoyl-carrier protein] = L-lysyl-[glycine-cleavage complex H protein] + N(6)-[(R)-lipoyl]-L-lysyl-[lipoyl-carrier protein] [RHEA:16413]
  (R)-lipoyl-5'-AMP + L-lysyl-[lipoyl-carrier protein] = N(6)-[(R)-lipoyl]-L-lysyl-[lipoyl-carrier protein] + AMP + 2 H(+) [RHEA:20473]
